sucrose degradation II (sucrose synthase)

Organism: Beta vulgaris subsp. vulgaris
Source: SugarbeetCyc enzyme list, placed on PMN pathways by enzyme name (computationally predicted pathway/genome database)

Reactions in order:
1. sucrose + UDP + H+ => UDP-α-D-glucose + β-D-fructofuranose (EC 2.4.1.13; SUCROSE-SYNTHASE-RXN)
   enzyme: sucrose synthase, encoded by BV7_163460_JMQZ, BV7_173620_FFUO, BV8_190960_NNJY, BV4_084720_MYET
2. UDP-α-D-glucose + diphosphate <=> α-D-glucopyranose 1-phosphate + UTP + H+ (EC 2.7.7.64, 2.7.7.9; GLUC1PURIDYLTRANS-RXN)
   no enzyme is linked to this step in the database
3. α-D-glucopyranose 1-phosphate <=> D-glucopyranose 6-phosphate (EC 5.4.2.2; PHOSPHOGLUCMUT-RXN)
   enzyme: phosphoglucomutase, encoded by BV7_157140_SKET, BV_022000_AJTC, BV3_066000_RIYK, BV6_144110_STSQ, BV6_144320_UNMS
4. α-D-glucose 6-phosphate <=> β-D-fructofuranose 6-phosphate (EC 5.3.1.9; PGLUCISOM-RXN)
   enzyme: glucose-6-phosphate isomerase, encoded by BV1_007880_SNQY, BV5_108180_QTNI
5. β-D-fructofuranose + ATP => H+ + β-D-fructofuranose 6-phosphate + ADP (EC 2.7.1.4; FRUCTOKINASE-RXN)
   enzyme: fructokinase, encoded by BV7_178860_GEDD, BV8_182100_HSOH, BV4_073320_TCOG, BV4_085430_GDCH, BV2_027840_OQRD, BV3_057460_DYYP, BV3_066020_XJNI, BV5_124820_XPUM, BV6_136290_JZYK
   follows step 1

Genes (20): BV7_163460_JMQZ, BV7_173620_FFUO, BV8_190960_NNJY, BV4_084720_MYET, BV7_157140_SKET, BV_022000_AJTC, BV3_066000_RIYK, BV6_144110_STSQ, BV6_144320_UNMS, BV1_007880_SNQY, BV5_108180_QTNI, BV7_178860_GEDD, BV8_182100_HSOH, BV4_073320_TCOG, BV4_085430_GDCH, BV2_027840_OQRD, BV3_057460_DYYP, BV3_066020_XJNI, BV5_124820_XPUM, BV6_136290_JZYK

Identifier: PWY-3801
Pathway class: Sucrose Degradation
Linked pathways: β-D-fructofuranose 6-phosphate -> glycolysis II (from fructose 6-phosphate)
Expected taxonomic range: Cyanobacteriota; Viridiplantae
Evidence in the reference record: experimental

Summary (from the reference record of this pathway):
Oxygen deprivation is a primary stress in plants subjected to flooding. Under low oxygen tensions, plants modify several aspects of their metabolism, in particular by shifting from respiratory to fermentative energy production. Increased activity of the ethanol fermentation pathway from pyruvate allows reoxidation of NADH produced in glycolysis, thus enabling the plant to generate ATP independent of oxidative phosphorylation [PMID 11787018]. Anaerobic treatment of maize seedling was shown to drastically alter the profile of total protein synthesis. In an anaerobic environment 20 proteins, which account for more than 70% of the total translation, are selectively synthesized [PMID 7418006]. Most of the anaerobic proteins identified were found to be enzymes of glycolysis or sugar-phosphate metabolism: sucrose synthase, aldolase, pyruvate decarboxylase, enolase, glucose-6-phosphate isomerase, glyceraldehyde-3-phosphate dehydrogenase, alcohol dehydrogenase [PMID 12509333]. Under anaerobic conditions, sucrose is mobilized from several other pathways to enter glycolysis via its conversion to glucose and fructose. Whereas in an aerobic environment the end-product of glycolysis: pyruvate, is metabolized into acetyl-CoA and carbon dioxide, under anaerobic conditions, pyruvate is metabolized to form either lactate or ethanol. Evidence suggests that the reduction of pyruvate to lactate by lactate dehydrogenase is a minor pathway. Indeed, the lowering of pH concomitant to lactate accumulation is likely to switch off lactate production whilst activating pyruvate decarboxylase involved in the conversion of pyruvate to acetaldehyde, in turn metabolized to ethanol by alcohol dehydrogenase.
